Oxidative phosphorylation - Ictidomys tridecemlineatus (thirteen-lined ground squirrel)
KEGG pathway iti00190
Organism: Ictidomys tridecemlineatus (thirteen-lined ground squirrel) (Eukaryotes > Animals > Mammals > Rodents)
Derived from the reference map by orthology, which does not show that the pathway is active here.
Class: Metabolism > Energy metabolism

[Reactions]
  Succinate + Quinone => Fumarate + Hydroquinone. Quinone + Succinate <=> Hydroquinone + Fumarate (R02164, EC 1.3.5.1). Catalysed by succinate dehydrogenase (ubiquinone) flavoprotein subunit: Sdha (101962735); succinate dehydrogenase (ubiquinone) iron-sulfur subunit: Sdhb (101969827); succinate dehydrogenase (ubiquinone) cytochrome b560 subunit: Sdhc (101966877); succinate dehydrogenase (ubiquinone) membrane anchor subunit: Sdhd (101961850), 101962362, 101977359.
  Ubiquinone + NADH + H+ => Ubiquinol + NAD+. Ubiquinone + NADH + H+ + 4 H+ <=> Ubiquinol + NAD+ + 4 H+ (R11945, EC 7.1.1.2). Catalysed by NADH-ubiquinone oxidoreductase chain 1: ND1 (24576609); NADH-ubiquinone oxidoreductase chain 2: ND2 (24576612); NADH-ubiquinone oxidoreductase chain 3: ND3 (24576621); NADH-ubiquinone oxidoreductase chain 4: ND4 (24576624); NADH-ubiquinone oxidoreductase chain 4L: ND4L (24576595); NADH-ubiquinone oxidoreductase chain 5: ND5 (24576598); NADH-ubiquinone oxidoreductase chain 6: ND6 (24576601); NADH dehydrogenase (ubiquinone) Fe-S protein 1: Ndufs1 (101961283); NADH dehydrogenase (ubiquinone) Fe-S protein 2: Ndufs2 (101964264); NADH dehydrogenase (ubiquinone) Fe-S protein 3: Ndufs3 (101972781); NADH dehydrogenase (ubiquinone) Fe-S protein 7: Ndufs7 (101977577); NADH dehydrogenase (ubiquinone) Fe-S protein 8: Ndufs8 (101965462); NADH dehydrogenase (ubiquinone) flavoprotein 1: Ndufv1 (101967499); NADH dehydrogenase (ubiquinone) flavoprotein 2: Ndufv2 (101962428).
  Ubiquinone + Succinate <=> Ubiquinol + Fumarate (R13223, EC 1.3.5.1). Catalysed by succinate dehydrogenase (ubiquinone) flavoprotein subunit: Sdha; succinate dehydrogenase (ubiquinone) iron-sulfur subunit: Sdhb.

[Other genes on the map]
  Ndufs6 (101954310): NADH dehydrogenase [ubiquinone] iron-sulfur protein 6, mitochondrial [K03939]
  101954447: ubiquinol-cytochrome c reductase iron-sulfur subunit [K00411; EC 7.1.1.8]
  101954622: ubiquinol-cytochrome c reductase subunit 7 [K00417]
  Cyc1 (101954680): ubiquinol-cytochrome c reductase cytochrome c1 subunit [K00413]
  Atp5pd (101954838): ATP synthase subunit d, mitochondrial [K02138]
  Cox6a1 (101954852): cytochrome c oxidase subunit 6a [K02266]
  Uqcr11 (101955110): ubiquinol-cytochrome c reductase subunit 10 [K00420]
  Ndufa10 (101955347): NADH dehydrogenase [ubiquinone] 1 alpha subcomplex subunit 10, mitochondrial [K03954]
  Atp5me (101955743): ATP synthase subunit e, mitochondrial [K02129]
  101955750: cytochrome c [K08738]
  Ndufa1 (101955935): NADH dehydrogenase [ubiquinone] 1 alpha subcomplex subunit 1 [K03945]
  Uqcrc1 (101956274): ubiquinol-cytochrome c reductase core subunit 1 [K00414]
  101956388: cytochrome c [K08738]
  Cox4i2 (101956526): cytochrome c oxidase subunit 4 [K02263]
  Cox6a2 (101956567): cytochrome c oxidase subunit 6a [K02266]
  Ndufa11 (101956576): NADH dehydrogenase [ubiquinone] 1 alpha subcomplex subunit 11 [K03956]
  Atp6v1e1 (101956819): V-type proton ATPase subunit E 1 [K02150]
  Ndufb5 (101956965): NADH dehydrogenase [ubiquinone] 1 beta subcomplex subunit 5, mitochondrial [K03961]
  Ndufb3 (101957101): NADH dehydrogenase [ubiquinone] 1 beta subcomplex subunit 3 [K03959]
  Ndufb11 (101957136): NADH dehydrogenase [ubiquinone] 1 beta subcomplex subunit 11, mitochondrial [K11351]
  Atp5pf (101957174): ATP synthase-coupling factor 6, mitochondrial isoform X2 [K02131]
  Atp6v1g3 (101957355): V-type proton ATPase subunit G 3 [K02152]
  101957376: NADH dehydrogenase (ubiquinone) 1 alpha subcomplex subunit 4 [K03948]
  101957481: cytochrome c [K08738]
  101957551: cytochrome c oxidase subunit 7b [K02271]
  Ppa2 (101957586): inorganic pyrophosphatase 2, mitochondrial isoform X1 [K01507; EC 3.6.1.1]
  101957706: V-type H+-transporting ATPase 16kDa proteolipid subunit [K02155]
  Atp6v0d1 (101957956): V-type proton ATPase subunit d 1 [K02146]
  101958081: cytochrome c oxidase subunit 8 [K02273]
  Cox7a2l (101958099): cytochrome c oxidase subunit 7a [K02270]
  Ndufb6 (101958105): NADH dehydrogenase [ubiquinone] 1 beta subcomplex subunit 6 [K03962]
  Ndufc1 (101958958): NADH dehydrogenase [ubiquinone] 1 subunit C1, mitochondrial [K03967]
  Cox15 (101959085): heme a synthase [K02259; EC 1.17.99.9]
  Uqcrfs1 (101959727): ubiquinol-cytochrome c reductase iron-sulfur subunit [K00411; EC 7.1.1.8]
  Atp5mg (101959823): ATP synthase subunit g, mitochondrial [K02140]
  Atp4b (101959865): potassium-transporting ATPase subunit beta isoform X1 [K01543; EC 7.2.2.19]
  101959976: F-type H+-transporting ATPase subunit f [K02130]
  Ndufb9 (101960422): NADH dehydrogenase [ubiquinone] 1 beta subcomplex subunit 9 [K03965]
  Ndufa6 (101960435): NADH dehydrogenase [ubiquinone] 1 alpha subcomplex subunit 6 isoform X2 [K03950]
  Atp5po (101960472): ATP synthase subunit O, mitochondrial [K02137]
  Atp5mf (101960634): ATP synthase subunit f, mitochondrial [K02130]
  Atp5pb (101960813): ATP synthase F(0) complex subunit B1, mitochondrial [K02127]
  Atp6v0b (101960918): V-type proton ATPase 21 kDa proteolipid subunit isoform X1 [K03661]
  Cox7c (101961000): cytochrome c oxidase subunit 7c [K02272]
  101961097: F-type H+-transporting ATPase subunit epsilon [K02135]
  Atp5mc3 (101961143): ATP synthase F(0) complex subunit C3, mitochondrial [K02128]
  Cox11 (101961220): cytochrome c oxidase assembly protein subunit 11 [K02258]
  Atp5mc2 (101961240): ATP synthase F(0) complex subunit C2, mitochondrial [K02128]
  Lhpp (101961608): phospholysine phosphohistidine inorganic pyrophosphate phosphatase [K11725; EC 3.6.1.1, 3.1.3.-]
  101962852: F-type H+-transporting ATPase subunit epsilon [K02135]
  Atp6v0c (101962907): V-type proton ATPase 16 kDa proteolipid subunit [K02155]
  Ndufs5 (101962910): NADH dehydrogenase [ubiquinone] iron-sulfur protein 5 [K03938]
  Atp12a (101963004): potassium-transporting ATPase alpha chain 2 [K01544; EC 7.2.2.19]
  Ndufa8 (101963107): NADH dehydrogenase [ubiquinone] 1 alpha subcomplex subunit 8 [K03952]
  Ndufb8 (101963444): NADH dehydrogenase [ubiquinone] 1 beta subcomplex subunit 8, mitochondrial [K03964]
  101963489: cytochrome c oxidase subunit 6c [K02268]
  Atp5f1b (101963748): ATP synthase subunit beta, mitochondrial [K02133; EC 7.1.2.2]
  Atp6v1h (101963895): V-type proton ATPase subunit H isoform X1 [K02144]
  Atp5f1a (101964283): ATP synthase subunit alpha, mitochondrial [K02132]
  Ndufs4 (101964355): NADH dehydrogenase [ubiquinone] iron-sulfur protein 4, mitochondrial isoform X2 [K03937]
  Cox8a (101964414): cytochrome c oxidase subunit 8 [K02273]
  Atp4a (101964579): potassium-transporting ATPase alpha chain 1 [K01542; EC 7.2.2.19]
  Atp6v1c1 (101964990): V-type proton ATPase subunit C 1 [K02148]
  Tcirg1 (101965171): V-type proton ATPase 116 kDa subunit a3 isoform X2 [K02154]
  Cox5b (101965209): cytochrome c oxidase subunit 5b [K02265]
  Atp6v0a4 (101965360): V-type proton ATPase 116 kDa subunit a [K02154]
  Cox7a1 (101965810): cytochrome c oxidase subunit 7a [K02270]
  Atp6v1g2 (101966376): V-type proton ATPase subunit G 2 isoform X1 [K02152]
  101966789: V-type H+-transporting ATPase subunit A [K02145; EC 7.1.2.2]
  Cox7a2 (101966864): cytochrome c oxidase subunit 7a [K02270]
  Cox7b (101967130): cytochrome c oxidase subunit 7b [K02271]
  Atp6v0a1 (101967163): V-type proton ATPase 116 kDa subunit a1 isoform X5 [K02154]
  Ndufv3 (101967848): NADH dehydrogenase [ubiquinone] flavoprotein 3, mitochondrial isoform X1 [K03944]
  Cox10 (101967907): heme o synthase [K02257; EC 2.5.1.141]
  Ndufc2 (101967941): NADH dehydrogenase [ubiquinone] 1 subunit C2 [K03968]
  101968194: V-type H+-transporting ATPase subunit D [K02149]
  Uqcr10 (101968471): ubiquinol-cytochrome c reductase subunit 9 [K00419]
  101968917: cytochrome c oxidase subunit 7b [K02271]
  Atp6v1a (101969020): LOW QUALITY PROTEIN: V-type proton ATPase catalytic subunit A [K02145; EC 7.1.2.2]
  Ndufa3 (101969181): NADH dehydrogenase [ubiquinone] 1 alpha subcomplex subunit 3 [K03947]
  Coxfa4l2 (101969237): NADH dehydrogenase [ubiquinone] 1 alpha subcomplex subunit 4-like 2 isoform X1 [K03948]
  Cox7b2 (101969650): cytochrome c oxidase subunit 7b [K02271]
  Atp6v1b2 (101970070): V-type proton ATPase subunit B, brain isoform [K02147]
  Uqcrq (101970096): ubiquinol-cytochrome c reductase subunit 8 [K00418]
  Cox6c (101970194): cytochrome c oxidase subunit 6c [K02268]
  Ndufb10 (101970290): NADH dehydrogenase [ubiquinone] 1 beta subcomplex subunit 10 [K03966]
  101970457: F-type H+-transporting ATPase subunit d [K02138]
  Atp5f1e (101970552): ATP synthase subunit epsilon, mitochondrial [K02135]
  Ndufb2 (101970949): NADH dehydrogenase [ubiquinone] 1 beta subcomplex subunit 2, mitochondrial [K03958]
  Atp5mc1 (101971005): ATP synthase F(0) complex subunit C1, mitochondrial [K02128]
  Atp6v1b1 (101971474): V-type proton ATPase subunit B, kidney isoform [K02147]
  Atp6v1c2 (101971504): V-type proton ATPase subunit C 2 isoform X4 [K02148]
  Atp6v0a2 (101971514): V-type proton ATPase 116 kDa subunit a2 [K02154]
  Cox4i1 (101971634): cytochrome c oxidase subunit 4 [K02263]
  Cox5a (101971648): cytochrome c oxidase subunit 5a [K02264]
  Atp6v0e2 (101972209): V-type proton ATPase subunit e 2 [K02153]
  101972214: cytochrome c oxidase subunit 6b [K02267]
  Ndufa9 (101972229): NADH dehydrogenase [ubiquinone] 1 alpha subcomplex subunit 9, mitochondrial [K03953]
  Ndufa5 (101972317): NADH dehydrogenase [ubiquinone] 1 alpha subcomplex subunit 5 [K03949]
  101972402: cytochrome c [K08738]
  101973277: cytochrome c [K08738]
  Uqcrc2 (101973430): ubiquinol-cytochrome c reductase core subunit 2 [K00415]
  Ndufb7 (101973463): NADH dehydrogenase [ubiquinone] 1 beta subcomplex subunit 7 [K03963]
  101974249: cytochrome c [K08738]
  Atp6v1f (101974255): V-type proton ATPase subunit F [K02151]
  Ndufa7 (101974860): NADH dehydrogenase [ubiquinone] 1 alpha subcomplex subunit 7 isoform X1 [K03951]
  Cox17 (101975509): cytochrome c oxidase assembly protein subunit 17 [K02260]
  Ndufa13 (101975524): NADH dehydrogenase [ubiquinone] 1 alpha subcomplex subunit 13 isoform X1 [K11353]
  101975601: NADH dehydrogenase (ubiquinone) 1 beta subcomplex subunit 4 [K03960]
  Atp6v1e2 (101975873): V-type proton ATPase subunit E 2 [K02150]
  Atp5f1c (101976125): ATP synthase subunit gamma, mitochondrial [K02136]
  Uqcrb (101976290): ubiquinol-cytochrome c reductase subunit 7 [K00417]
  101976326: cytochrome c [K08738]
  Atp5f1d (101976360): ATP synthase subunit delta, mitochondrial [K02134]
  Atp6ap1 (101976968): V-type proton ATPase subunit S1 [K03662]
  Atp6v0e1 (101977120): V-type proton ATPase subunit e 1 [K02153]
  Atp6v1g1 (101977253): V-type proton ATPase subunit G 1 [K02152]
  Ndufa2 (101977458): NADH dehydrogenase [ubiquinone] 1 alpha subcomplex subunit 2 [K03946]
  Atp6v0d2 (101977464): V-type proton ATPase subunit d 2 [K02146]
  101977537: NADH dehydrogenase (ubiquinone) 1 alpha subcomplex subunit 2 [K03946]
  101977728: F-type H+-transporting ATPase subunit gamma [K02136]
  101977816: NADH dehydrogenase (ubiquinone) 1 alpha subcomplex subunit 2 [K03946]
  Coxfa4 (101977887): cytochrome c oxidase subunit NDUFA4 [K03948]
  Ndufab1 (101978007): acyl carrier protein, mitochondrial [K03955]
  Ndufb4 (101978209): NADH dehydrogenase [ubiquinone] 1 beta subcomplex subunit 4 [K03960]
  101978532: cytochrome c [K08738]
  106144614: cytochrome c [K08738]
  Ndufa12 (106144863): NADH dehydrogenase [ubiquinone] 1 alpha subcomplex subunit 12 isoform X1 [K11352]
  110597000: F-type H+-transporting ATPase subunit g [K02140]
  110597539: F-type H+-transporting ATPase subunit c [K02128]
  Ndufb1 (120886153): NADH dehydrogenase [ubiquinone] 1 beta subcomplex subunit 1 [K03957]
  Atp6v1d (120886432): V-type proton ATPase subunit D [K02149]
  120889201: cytochrome c oxidase subunit 7b [K02271]
  ATP6 (24576593): ATP synthase F0 subunit 6 [K02126]
  COX3 (24576594): cytochrome c oxidase subunit III [K02262]
  CYTB (24576599): cytochrome b [K00412]
  COX1 (24576617): cytochrome c oxidase subunit I [K02256; EC 7.1.1.9]
  COX2 (24576619): cytochrome c oxidase subunit II [K02261]
  ATP8 (24576620): ATP synthase F0 subunit 8 [K02125]

[Compounds on the reference map, across all species]
H2O; ATP; NAD+; NADH; Oxygen; ADP; Orthophosphate; Diphosphate; Succinate; H+; Fumarate; Triphosphate

[Modules complete in this genome]
  NADH:ubiquinone oxidoreductase, mitochondria (M00142)
  NADH dehydrogenase (ubiquinone) Fe-S protein/flavoprotein complex, mitochondria (M00143)
  NADH dehydrogenase (ubiquinone) 1 alpha subcomplex (M00146)
  NADH dehydrogenase (ubiquinone) 1 beta subcomplex (M00147)
  Succinate dehydrogenase (ubiquinone) (M00148)
  Cytochrome bc1 complex respiratory unit (M00151)
  Cytochrome c oxidase (M00154)
  F-type ATPase, eukaryotes (M00158)
  V-type ATPase, eukaryotes (M00160)
